RNA biosynthesis > transcriptional regulation > transcription factor (E2F)
Durio zibethinus, MapMan bin assignment (PLAZA 5.0)

Identifier: 15.5.10
Parent bin: RNA biosynthesis > transcriptional regulation

Genes assigned to this bin (11):
Duzib041G0322, Duzib084G0382, Duzib093G1221, Duzib093G1515, Duzib106G1077, Duzib128G0810, Duzib150G0449, Duzib168G1069, Duzib170G0364, Duzib187G0571, Duzib205G0188
